Starch and sucrose metabolism in [Mollicutes] bacterium Phil14 (metagenomic species pangenome msp_1666)
Subsystem of Gut microbiome atlas model msp_1666, a genome-scale metabolic model of [Mollicutes] bacterium Phil14 (metagenomic species pangenome msp_1666). It holds 15 reactions.
The model file names no subsystems; reactions are grouped by the subsystem or pathway that their identifiers have in BiGG, VMH, KEGG or MetaCyc, so a group may be only a fragment of its pathway.

1. beta-D-Glucoside glucohydrolase, EC 3.2.1.21
   H2O + CELB => 2 beta-D-Glucose  (cytosol)

2. 1,4-beta-D-Glucan glucohydrolase, EC 3.2.1.74, 3.2.1.21
   H2O + CELB => 2 D-Glucose  (cytosol)

3. Amylomaltase (maltotriose), EC 2.4.1.25
   Maltose + Amylotriose <=> D-Glucose + Maltotetraose  (cytosol)

4. Amylomaltase (maltotetraose), EC 2.4.1.25
   Maltose + Maltotetraose <=> D-Glucose + Maltopentaose  (cytosol)

5. Amylomaltase (maltopentaose), EC 2.4.1.25
   Maltose + Maltopentaose <=> D-Glucose + Maltohexaose  (cytosol)

6. ADP-glucose: D-glucose 1-alpha-D-glucosyltransferase, EC 2.4.1.245
   D-Glucose + ADPglucose => ADP + TRHL  (cytosol)

7. alpha,alpha-Trehalose-6-phosphate phosphoglucohydrolase, EC 3.2.1.122, 3.2.1.93
   H2O + Trehalose 6-phosphate => D-Glucose + D-glucose-6-phosphate  (cytosol)

8. Maltose-6'-phosphate 6-phosphoglucohydrolase, EC 3.2.1.122
   H2O + maltose-6-phosphate => D-Glucose + D-glucose-6-phosphate  (cytosol)

9. beta-D-Glucose 1-phosphate 1,6-phosphomutase, EC 5.4.2.6
   beta-D-Glucose 1-phosphate <=> beta-D-Glucose 6-phosphate  (cytosol)

10. 1,4-alpha-D-Glucan:orthophosphate alpha-D-glucosyltransferase, EC 2.4.1.1
   Phosphate + H+ + Starch <=> Glucose-1-phosphate + Amylose  (cytosol)

11. ATP:alpha-D-glucose-1-phosphate adenyltransferase, EC 2.7.7.27
   ATP + Glucose-1-phosphate <=> PPi + ADPglucose  (cytosol)

12. Cyclomaltodextrin dextrin-hydrolase (decyclizing), EC 3.2.1.54
   H2O + Cyclomaltodextrin => Maltodextrin  (cytosol)

13. D-Glucoside glucohydrolase, EC 3.2.1.21
   H2O + D-Glucoside => D-Glucose + ROH  (cytosol)

14. 1,4-alpha-D-Glucan maltohydrolase, EC 3.2.1.2
   Starch => 4 D-Glucose + Maltose  (cytosol)

15. alpha-D-Glucoside glucohydrolase, EC 3.2.1.20
   H2O + Maltose => 2 D-Glucose  (cytosol)